Viral life cycle - HIV-1 - Limnohabitans sp. 63ED37-2
KEGG pathway lih03250
Organism: Limnohabitans sp. 63ED37-2 (Prokaryotes > Bacteria > Betaproteobacteria > Limnohabitans)
Derived from the reference map by orthology, which does not show that the pathway is active here.
Class: Genetic Information Processing > Information processing in viruses

Genes
* ppiA (L63ED372_01638): Peptidyl-prolyl cis-trans isomerase A precursor [K03767; EC 5.2.1.8]
